# Streptomycin biosynthesis - Flavobacterium branchiophilum
KEGG pathway fbr00521
Organism: Flavobacterium branchiophilum (Prokaryotes > Bacteria > Bacteroidota > Flavobacterium)
The steps and any description are KEGG's general ones. This genome's genes are matched to them by orthology.
Only part of this genome's gene assignments is listed here.
Class: Metabolism > Biosynthesis of other secondary metabolites

dTDP-L-Rha biosynthesis, Glc-1P => dTDP-L-Rha (module M00793, complete in this genome):
Step 1: D-Glucose 1-phosphate => dTDP-glucose. dTTP + D-Glucose 1-phosphate <=> Diphosphate + dTDP-glucose (R02328, EC 2.7.7.24). Catalysed by glucose-1-phosphate thymidylyltransferase: FBFL15_0015, rmlA (FBFL15_2985).
Step 2: dTDP-glucose => dTDP-4-oxo-6-deoxy-D-glucose. Reaction R06513.
Step 3: dTDP-4-oxo-6-deoxy-D-glucose <=> dTDP-4-dehydro-beta-L-rhamnose (R06514, EC 5.1.3.13). Catalysed by dTDP-4-dehydrorhamnose 3,5-epimerase: rmlC (FBFL15_2984).
Step 4: dTDP-4-dehydro-beta-L-rhamnose => dTDP-L-rhamnose. dTDP-L-rhamnose + NADP+ <=> dTDP-4-dehydro-beta-L-rhamnose + NADPH + H+ (R02777, EC 1.1.1.133). Catalysed by dTDP-4-dehydrorhamnose reductase: rmlD (FBFL15_2983).

Further reactions:
  D-Glucose 1-phosphate <=> D-Glucose 6-phosphate (R08639, EC 5.4.2.2). Catalysed by phosphoglucomutase: FBFL15_2449.

Modules complete in this genome:
  dTDP-L-Rha biosynthesis, Glc-1P => dTDP-L-Rha (M00793)
